Pathway: Base excision repair - Mycoplasmopsis bovirhinis
KEGG pathway mboh03410
Organism: Mycoplasmopsis bovirhinis (Prokaryotes > Bacteria > Mycoplasmatota > Mycoplasmopsis)
The steps and any description are KEGG's general ones. This genome's genes are matched to them by orthology.
Only part of this genome's gene assignments is listed here.
Class: Genetic Information Processing > Replication and repair

Base excision repair (BER) is the predominant DNA damage repair pathway for the processing of small base lesions, derived from oxidation and alkylation damages. BER is normally defined as DNA repair initiated by lesion-specific DNA glycosylases and completed by either of the two sub-pathways: short-patch BER where only one nucleotide is replaced and long-patch BER where 2-13 nucleotides are replaced. Each sub-pathway of BER relies on the formation of protein complexes that assemble at the site of the DNA lesion and facilitate repair in a coordinated fashion. This process of complex formation appears to provide an increase in specificity and efficiency to the BER pathway, thereby facilitating the maintenance of genome integrity by preventing the accumulation of highly toxic repair intermediates.

## Genes
- CO229_02690: deoxyribonuclease IV [K01151; EC 3.1.21.2]
